O-Antigen nucleotide sugar biosynthesis - Fervidobacterium ngatamarikiense
KEGG pathway fng00541
Organism: Fervidobacterium ngatamarikiense (Prokaryotes > Bacteria > Thermotogota > Fervidobacterium)
Genes are placed on KEGG's reference pathway by orthology. The organism may not use every step.
Only part of this genome's gene assignments is listed here.
Class: Metabolism > Glycan biosynthesis and metabolism

[Reactions]
  D-Glucose 1-phosphate => dTDP-glucose. dTTP + D-Glucose 1-phosphate <=> Diphosphate + dTDP-glucose (R02328, EC 2.7.7.24). Catalysed by glucose-1-phosphate thymidylyltransferase: JM64_06565.
  UDP-2,3-diacetamido-2,3-dideoxy-alpha-D-glucuronate <=> UDP-2,3-diacetamido-2,3-dideoxy-alpha-D-mannuronate (R09600, EC 5.1.3.23). Catalysed by UDP-GlcNAc3NAcA epimerase: JM64_01510.
  N-Acetyl-alpha-D-glucosamine 1-phosphate => UDP-N-acetyl-alpha-D-glucosamine. UTP + N-Acetyl-alpha-D-glucosamine 1-phosphate <=> Diphosphate + UDP-N-acetyl-alpha-D-glucosamine (R00416, EC 2.7.7.23). Catalysed by bifunctional UDP-N-acetylglucosamine pyrophosphorylase / glucosamine-1-phosphate N-acetyltransferase: glmU (JM64_02560).
